# Chromatin organisation > histone chaperone activities > HIRA histone chaperone complex

Organism: Aegilops tauschii
Source: MapMan bin assignment (PLAZA 5.0)

Chromatin organisation > histone chaperone activities > HIRA histone chaperone complex > component HIRA (2):
AET0Gv20023700, AET4Gv20014400

Chromatin organisation > histone chaperone activities > HIRA histone chaperone complex > component UBN (1):
- AET1Gv20641000

Chromatin organisation > histone chaperone activities > HIRA histone chaperone complex > component CABIN1 (1):
- AET4Gv20049400

Identifier: 12.2.3
Parent bin: Chromatin organisation > histone chaperone activities
Child terms with annotated genes: Chromatin organisation > histone chaperone activities > HIRA histone chaperone complex > component HIRA (2); Chromatin organisation > histone chaperone activities > HIRA histone chaperone complex > component UBN (1); Chromatin organisation > histone chaperone activities > HIRA histone chaperone complex > component CABIN1 (1)
